Valine, leucine, and isoleucine metabolism in Agreia bicolorata VKM Ac 1804
Subsystem of EMBL GEMs Agreia bicolorata VKM Ac 1804, a genome-scale metabolic model of Agreia bicolorata VKM Ac 1804. It holds 18 reactions and 13 genes.
The model file names no subsystems; reactions are grouped by the subsystem or pathway that their identifiers have in BiGG, VMH, KEGG or MetaCyc, so a group may be only a fragment of its pathway.

1. 3-hydroxyisobutyryl-CoA hydrolase (3HBCOAHL), EC 3.1.2.4
   H2O + (S)-3-Hydroxyisobutyryl-CoA => CoA + H+ + 3-Hydroxy-2-methylpropanoate  (cytosol)

2. 3-hydroxyisobutyrate dehydrogenase (HIBDkt), EC 1.1.1.35
   NAD+ + 3-Hydroxy-2-methylpropanoate => H+ + NADH + (S)-Methylmalonate semialdehyde  (cytosol)
   Genes: WP_044439534.1

3. Acetolactate synthase (ACLS), EC 2.2.1.6
   H+ + 2 Pyruvate => (S)-2-Acetolactate + CO2  (cytosol)
   Genes: WP_044442265.1 and WP_044442266.1

4. Ketol-acid reductoisomerase (2,3-dihydroxy-3-methylbutanoate) (KARA1), EC 1.1.1.86
   (R)-2,3-Dihydroxy-3-methylbutanoate + NADP+ <=> (S)-2-Acetolactate + H+ + NADPH  (cytosol)
   Genes: WP_044442264.1

5. Acyl CoA dehydrogenase  isobutyryl CoA (ACOADH2), EC 1.3.99.2
   O2 + 2 Isobutyryl-CoA => 2 H2O + 2 2-Methylprop-2-enoyl-CoA  (cytosol)
   Genes: WP_044439178.1

6. Dihydroxy-acid dehydratase (2,3-dihydroxy-3-methylbutanoate) (DHAD1), EC 4.2.1.9
   (R)-2,3-Dihydroxy-3-methylbutanoate => 3-Methyl-2-oxobutanoate + H2O  (cytosol)
   Genes: WP_044442268.1

7. 2-isopropylmalate synthase (IPPS), EC 2.3.3.13
   3-Methyl-2-oxobutanoate + Acetyl-CoA + H2O => 3-Carboxy-3-hydroxy-4-methylpentanoate + CoA + H+  (cytosol)
   Genes: WP_044438560.1 or WP_044441219.1

8. 2-isopropylmalate hydratase (IPPMIb), EC 4.2.1.33
   2-Isopropylmaleate + H2O <=> 3-Carboxy-3-hydroxy-4-methylpentanoate  (cytosol)
   Genes: WP_044442203.1 and WP_044442204.1

9. Valine transaminase (VALTA), EC 2.6.1.6
   2-Oxoglutarate + L-Valine <=> 3-Methyl-2-oxobutanoate + L-Glutamate  (cytosol)
   Genes: WP_044442246.1

10. Isoleucine transaminase (ILETA), EC 2.6.1.42
   2-Oxoglutarate + L-Isoleucine <=> (S)-3-Methyl-2-oxopentanoate + L-Glutamate  (cytosol)
   Genes: WP_044442246.1

11. Leucine transaminase (LEUTA), EC 2.6.1.67
   2-Oxoglutarate + L-Leucine <=> 4-Methyl-2-oxopentanoate + L-Glutamate  (cytosol)
   Genes: WP_044442246.1

12. 3-isopropylmalate dehydrogenase (IPMD), EC 1.1.1.85
   3-Carboxy-2-hydroxy-4-methylpentanoate + NAD+ => 3-Carboxy-4-methyl-2-oxopentanoate + H+ + NADH  (cytosol)
   Genes: WP_044442248.1

13. 2-Oxo-4-methyl-3-carboxypentanoate decarboxylation (OMCDC), EC 1.1.1.85
   3-Carboxy-4-methyl-2-oxopentanoate + H+ => 4-Methyl-2-oxopentanoate + CO2  (cytosol)
   Genes: none (spontaneous)

14. 3-isopropylmalate dehydratase (IPPMIa), EC 4.2.1.33
   3-Carboxy-2-hydroxy-4-methylpentanoate <=> 2-Isopropylmaleate + H2O  (cytosol)
   Genes: WP_044442203.1 and WP_044442204.1

15. L-threonine deaminase (THRD_L), EC 4.3.1.19
   L-Threonine => 2-Oxobutanoate + Ammonium  (cytosol)
   Genes: WP_044438984.1

16. 2-aceto-2-hydroxybutanoate synthase (ACHBS), EC 2.2.1.6
   2-Oxobutanoate + H+ + Pyruvate => (S)-2-Aceto-2-hydroxybutanoate + CO2  (cytosol)

17. Ketol-acid reductoisomerase (2-Acetolactate) (KARA2), EC 1.1.1.86
   (S)-2-Aceto-2-hydroxybutanoate + H+ + NADPH <=> (R)-2,3-Dihydroxy-3-methylpentanoate + NADP+  (cytosol)
   Genes: WP_044442264.1

18. Dihydroxy-acid dehydratase (2,3-dihydroxy-3-methylpentanoate) (DHAD2), EC 4.2.1.9
   (R)-2,3-Dihydroxy-3-methylpentanoate => (S)-3-Methyl-2-oxopentanoate + H2O  (cytosol)

Genes: WP_044442265.1, WP_044442266.1, WP_044439178.1, WP_044442268.1, WP_044439534.1, WP_044442246.1, WP_044442248.1, WP_044442203.1, WP_044442204.1, WP_044438560.1, WP_044441219.1, WP_044442264.1, WP_044438984.1